MapMan bin: Protein modification > phosphorylation > TKL protein kinase superfamily > receptor-like protein kinase (RLCK-X)
Species: Chenopodium quinoa
Database: MapMan bin assignment (PLAZA 5.0)
Identifier: 18.4.1.40
Parent bin: Protein modification > phosphorylation > TKL protein kinase superfamily

Genes assigned to this bin (2):
- AUR62012451
- AUR62031575
